# Alanine, aspartate and glutamate metabolism - Paenibacillus algicola
KEGG pathway palo00250
Organism: Paenibacillus algicola (Prokaryotes > Bacteria > Bacilli > Paenibacillus)
The steps and any description are KEGG's general ones. This genome's genes are matched to them by orthology.
Class: Metabolism > Amino acid metabolism

[GABA (gamma-Aminobutyrate) shunt (module M00027, partly present)]
1) L-Glutamate => 4-Aminobutanoate. Reaction R00261. No gene is listed for this step.
2) 4-Aminobutanoate <=> Succinate semialdehyde. 4-Aminobutanoate + 2-Oxoglutarate <=> Succinate semialdehyde + L-Glutamate (R01648, EC 2.6.1.19). Catalysed by 4-aminobutyrate aminotransferase / (S)-3-amino-2-methylpropionate transaminase / 5-aminovalerate transaminase: E6C60_0389.
3) Succinate semialdehyde => Succinate. Succinate semialdehyde + NAD+ + H2O <=> Succinate + NADH + H+ (R00713, EC 1.2.1.16). Catalysed by succinate-semialdehyde dehydrogenase / glutarate-semialdehyde dehydrogenase: E6C60_0205, E6C60_2642. Alternatively: Succinate semialdehyde + NADP+ + H2O <=> Succinate + NADPH + H+ (R00714, EC 1.2.1.16, 1.2.1.79). Catalysed by succinate-semialdehyde dehydrogenase / glutarate-semialdehyde dehydrogenase: E6C60_0205, E6C60_2642.

[Further reactions]
- L-Glutamate <=> Ammonia + 2-Oxoglutarate. L-Glutamate + NADP+ + H2O <=> 2-Oxoglutarate + Ammonia + NADPH + H+ (R00248, EC 1.4.1.13, 1.4.1.4). Catalysed by glutamate dehydrogenase (NADP+): E6C60_3997; glutamate synthase (NADPH) large chain: E6C60_3387; glutamate synthase (NADPH) small chain: E6C60_2077.
- L-Glutamine + 2-Oxoglutarate => L-Glutamate. 2 L-Glutamate + NADP+ <=> L-Glutamine + 2-Oxoglutarate + NADPH + H+ (R00114, EC 1.4.1.13). Catalysed by glutamate synthase (NADPH) large chain: E6C60_3387; glutamate synthase (NADPH) small chain: E6C60_2077.
- L-Glutamate => L-Glutamine. ATP + L-Glutamate + Ammonia <=> ADP + Orthophosphate + L-Glutamine (R00253, EC 6.3.1.2). Catalysed by glutamine synthetase: E6C60_1981, E6C60_3144.
- L-Glutamine => Ammonia + L-Glutamate. L-Glutamine + H2O <=> L-Glutamate + Ammonia (R00256, EC 3.5.1.2, 6.3.5.5). Catalysed by carbamoyl-phosphate synthase large subunit: E6C60_1550; carbamoyl-phosphate synthase small subunit: E6C60_1549; phosphoribosylformylglycinamidine synthase subunit PurQ / glutaminase: E6C60_0709.
- L-Glutamine => Carbamoyl phosphate. 2 ATP + L-Glutamine + HCO3- + H2O <=> 2 ADP + Orthophosphate + L-Glutamate + Carbamoyl phosphate (R00575, EC 6.3.5.5). Catalysed by carbamoyl-phosphate synthase large subunit: E6C60_1550; carbamoyl-phosphate synthase small subunit: E6C60_1549.
- 2-Oxoglutaramate => 2-Oxoglutarate. 2-Oxoglutaramate + H2O <=> 2-Oxoglutarate + Ammonia (R00269, EC 3.5.1.3). Catalysed by omega-amidase: E6C60_1907.
- L-Glutamine => D-Glucosamine 6-phosphate. L-Glutamine + D-Fructose 6-phosphate <=> L-Glutamate + D-Glucosamine 6-phosphate (R00768, EC 2.6.1.16). Catalysed by glutamine---fructose-6-phosphate transaminase (isomerizing): E6C60_3685.
- L-Glutamine => 5-Phosphoribosylamine. 5-Phosphoribosylamine + Diphosphate + L-Glutamate <=> L-Glutamine + 5-Phospho-alpha-D-ribose 1-diphosphate + H2O (R01072, EC 2.4.2.14). Catalysed by amidophosphoribosyltransferase: E6C60_0711.
- 2-Oxosuccinamate => Oxaloacetate. 2-Oxosuccinamate + H2O <=> Oxaloacetate + Ammonia (R00348, EC 3.5.1.3). Catalysed by omega-amidase: E6C60_1907.
- L-Aspartate => Oxaloacetate. L-Aspartate + H2O + Oxygen <=> Oxaloacetate + Ammonia + Hydrogen peroxide (R00357, EC 1.4.3.16). Catalysed by L-aspartate oxidase: E6C60_0061.
- L-Asparagine => L-Aspartate. L-Asparagine + H2O <=> L-Aspartate + Ammonia (R00485, EC 3.5.1.1). Catalysed by L-asparaginase: E6C60_3986.
- L-Aspartate => Fumarate. L-Aspartate <=> Fumarate + Ammonia (R00490, EC 4.3.1.1). Catalysed by aspartate ammonia-lyase: E6C60_0378.
- L-Aspartate <=> D-Aspartate (R00491, EC 5.1.1.13). Catalysed by aspartate racemase: E6C60_1158.
- L-Aspartate <=> L-Asparagine. ATP + L-Aspartate + L-Glutamine + H2O <=> AMP + Diphosphate + L-Asparagine + L-Glutamate (R00578, EC 6.3.5.4). Catalysed by asparagine synthase (glutamine-hydrolysing): E6C60_1224, E6C60_3380.
- L-Aspartate => N6-(1,2-Dicarboxyethyl)-AMP. GTP + IMP + L-Aspartate <=> GDP + Orthophosphate + N6-(1,2-Dicarboxyethyl)-AMP (R01135, EC 6.3.4.4). Catalysed by adenylosuccinate synthase: E6C60_4170.
- N6-(1,2-Dicarboxyethyl)-AMP => Fumarate. N6-(1,2-Dicarboxyethyl)-AMP <=> Fumarate + AMP (R01083, EC 4.3.2.2). Catalysed by adenylosuccinate lyase: E6C60_0706.
- L-Aspartate => N-Carbamoyl-L-aspartate. Carbamoyl phosphate + L-Aspartate <=> Orthophosphate + N-Carbamoyl-L-aspartate (R01397, EC 2.1.3.2). Catalysed by aspartate carbamoyltransferase catalytic subunit: E6C60_1547.
- L-Aspartate => N-(L-Arginino)succinate. ATP + L-Citrulline + L-Aspartate <=> AMP + Diphosphate + N-(L-Arginino)succinate (R01954, EC 6.3.4.5). Catalysed by argininosuccinate synthase: E6C60_3838.
- N-(L-Arginino)succinate => Fumarate. N-(L-Arginino)succinate <=> Fumarate + L-Arginine (R01086, EC 4.3.2.1). Catalysed by argininosuccinate lyase: E6C60_3837.
